Transport reactions in Rhinopithecus roxellana (part 5 of 19)
Subsystem of 61622 (GEMsforTrophicLevels), a genome-scale metabolic model of Rhinopithecus roxellana. It holds 4039 reactions and 608 genes.

697. HMR_5898
   arginine [cytosol] + homoserine [extracellular] + Na+ [extracellular] => arginine [extracellular] + homoserine [cytosol] + Na+ [cytosol]
   Genes: SLC7A6
   Evidence: PMID 14770309, 14770310

698. HMR_5938
   arginine [extracellular] + isoleucine [cytosol] => arginine [cytosol] + isoleucine [extracellular]
   Genes: SLC3A1 and SLC7A6 and SLC7A9
   Evidence: PMID 14770309, 14770310

699. HMR_5903
   arginine [cytosol] + isoleucine [extracellular] + Na+ [extracellular] => arginine [extracellular] + isoleucine [cytosol] + Na+ [cytosol]
   Genes: SLC7A6
   Evidence: PMID 14770309, 14770310

700. HMR_8629
   arginine [extracellular] + Na+ [extracellular] => arginine [cytosol] + Na+ [cytosol]
   Genes: SLC6A14

701. HMR_6308
   arginine [cytosol] + ornithine [mitochondria] + H+ [inner mitochondria] => arginine [mitochondria] + H+ [mitochondria] + ornithine [cytosol]
   Genes: SLC25A15
   Evidence: PMID 14598172

702. HMR_6307
   arginine [mitochondria] + ornithine [cytosol] + H+ [inner mitochondria] => arginine [cytosol] + H+ [mitochondria] + ornithine [mitochondria]
   Genes: SLC25A15
   Evidence: PMID 14598172

703. HMR_6323
   arginine [cytosol] + H+ [inner mitochondria] => arginine [mitochondria] + H+ [mitochondria]
   Genes: SLC25A15
   Evidence: PMID 14598172, 18406340

704. HMR_6324
   arginine [mitochondria] + H+ [cytosol] => arginine [cytosol] + H+ [mitochondria]
   Genes: SLC25A15
   Evidence: PMID 14598172, 8132483

705. Arginine Mitochondrial Transport via Ornithine Carrier (ARGtm), EC 4.3.2.1
   arginine [cytosol] + H+ [mitochondria] <=> arginine [mitochondria] + H+ [cytosol]
   Genes: SLC25A15
   Evidence: PMID 14598172

706. Transport of Glutamine by Y+Lat1 Or Y+Lat2 with Symporter of H (GLNyLATthc)
   arginine [cytosol] + glutamine [extracellular] + H+ [extracellular] => arginine [extracellular] + glutamine [cytosol] + H+ [cytosol]
   Genes: (SLC7A6 and SLC3A2) or (SLC7A7 and SLC3A2)
   Evidence: PMID 11546643, 18195088

707. HMR_9592
   arginine [extracellular] + chloride [extracellular] + 2 Na+ [extracellular] => arginine [cytosol] + chloride [cytosol] + 2 Na+ [cytosol]
   Genes: SLC6A9 or SLC6A14

708. Transport of L-Histidine by Y+Lat1 Or Y+Lat2 Transporters (HISyLATtc)
   arginine [cytosol] + histidine [extracellular] + Na+ [extracellular] => arginine [extracellular] + histidine [cytosol] + Na+ [cytosol]
   Genes: (SLC7A6 and SLC3A2) or (SLC7A7 and SLC3A2)
   Evidence: PMID 11546643, 18195088

709. Arginine Transport by B0At3 (ARGB0AT3tc)
   arginine [extracellular] + chloride [extracellular] + Na+ [extracellular] => arginine [cytosol] + chloride [cytosol] + Na+ [cytosol]
   Genes: CLTRN and SLC6A18

710. Transport of Histidine by Y+Lat1 Or Y+Lat2 with Symporter of H (HISyLATthc)
   arginine [cytosol] + H+ [extracellular] + histidine [extracellular] => arginine [extracellular] + H+ [cytosol] + histidine [cytosol]
   Genes: (SLC7A6 and SLC3A2) or (SLC7A7 and SLC3A2)
   Evidence: PMID 11546643, 18195088

711. Putrescine Export via Putrescine/Arginine Exchanger (PTRCARGte), EC 3.6.3.44
   arginine [extracellular] + putrescine [cytosol] => arginine [cytosol] + putrescine [extracellular]
   Genes: SLC7A7 and SLC3A2

712. Transport of Leucine by Y+Lat1 Or Y+Lat2 with Symporter of H (LEUyLAThtc)
   arginine [cytosol] + H+ [extracellular] + leucine [extracellular] => arginine [extracellular] + H+ [cytosol] + leucine [cytosol]
   Genes: (SLC7A6 and SLC3A2) or (SLC7A7 and SLC3A2)
   Evidence: PMID 11546643, 18195088

713. Transport by Y+Lat-2 into Extracellular Space (ARGN1ASPMDte)
   arginine [extracellular] + N1-acetylspermidine [cytosol] => arginine [cytosol] + N1-acetylspermidine [extracellular]
   Genes: SLC7A6 and SLC3A2
   Evidence: PMID 18660501

714. Transport of Methionine by Y+Lat1 Or Y+Lat2 with Symporter of H (METyLATthc)
   arginine [cytosol] + H+ [extracellular] + methionine [extracellular] => arginine [extracellular] + H+ [cytosol] + methionine [cytosol]
   Genes: (SLC7A6 and SLC3A2) or (SLC7A7 and SLC3A2)
   Evidence: PMID 11546643, 18195088

715. HMR_5073
   methionine [cytosol] => methionine [extracellular]
   Genes: (SLC7A8 and SLC3A2) or SLC7A3 or SLC7A2 or SLC43A1 or SLC7A1 or SLC7A7 or SLC7A5 or SLC36A1 or SLC43A2
   Evidence: PMID 12930836, 16288981, 911815, 10049700, 10574970, 11389679, 11557028, 11564694, 12824232, 14574404

716. HMR_5324
   methionine [extracellular] + Na+ [extracellular] => methionine [cytosol] + Na+ [cytosol]
   Genes: SLC6A14 or SLC38A2 or SLC6A15 or SLC22A5 or SLC6A19 or SLC38A4
   Evidence: PMID 12845534

717. HMR_5461
   glycine [cytosol] + methionine [extracellular] <=> glycine [extracellular] + methionine [cytosol]
   Genes: SLC7A5
   Evidence: PMID 14770309, 14770310

718. HMR_5076
   glycine [extracellular] => glycine [cytosol]
   Genes: (SLC7A8 and SLC3A2) or SLC7A3 or SLC7A2 or SLC6A18 or SLC43A1 or SLC7A1 or SLC7A7 or SLC7A5 or SLC36A1 or SLC7A10 or SLC43A2
   Evidence: PMID 12930836, 16288981, 911815, 10049700, 10574970, 11389679, 11557028, 11564694, 12824232, 14574404

719. HMR_5459
   glutamine [cytosol] + glycine [extracellular] <=> glutamine [extracellular] + glycine [cytosol]
   Genes: SLC7A5
   Evidence: PMID 14770309, 14770310

720. HMR_5078
   glutamine [cytosol] <=> glutamine [extracellular]
   Genes: (SLC7A8 and SLC3A2) or SLC7A3 or SLC7A2 or SLC43A1 or SLC7A1 or SLC7A7 or SLC7A5 or SLC36A1 or SLC43A2
   Evidence: PMID 12930836, 16288981, 911815, 10049700, 10574970, 11389679, 11557028, 11564694, 12824232, 14574404

721. HMR_5308
   glutamine [extracellular] + Na+ [extracellular] => glutamine [cytosol] + Na+ [cytosol]
   Genes: SLC6A14 or SLC38A2 or SLC6A15 or SLC6A19 or SLC1A5 or SLC38A4
   Evidence: PMID 12845534, 10823827, 11452978, 15632147

722. HMR_5487
   glutamine [cytosol] + serine [extracellular] <=> glutamine [extracellular] + serine [cytosol]
   Genes: SLC7A5 or SLC7A10 or SLC3A2
   Evidence: PMID 14770309, 14770310

723. HMR_5310
   glutamine [extracellular] + H+ [cytosol] + 2 Na+ [extracellular] => glutamine [cytosol] + H+ [extracellular] + 2 Na+ [cytosol]
   Genes: SLC38A3 or SLC38A5

724. HMR_5488
   glutamine [cytosol] + methionine [extracellular] <=> glutamine [extracellular] + methionine [cytosol]
   Genes: SLC7A5
   Evidence: PMID 14770309, 14770310

725. HMR_5489
   glutamine [cytosol] + tryptophan [extracellular] <=> glutamine [extracellular] + tryptophan [cytosol]
   Genes: SLC7A5
   Evidence: PMID 14770309, 14770310

726. HMR_5490
   glutamine [cytosol] + phenylalanine [extracellular] <=> glutamine [extracellular] + phenylalanine [cytosol]
   Genes: SLC7A5
   Evidence: PMID 14770309, 14770310

727. HMR_5491
   glutamine [cytosol] + tyrosine [extracellular] <=> glutamine [extracellular] + tyrosine [cytosol]
   Genes: SLC7A5
   Evidence: PMID 14770309, 14770310

728. HMR_5492
   cysteine [cytosol] + glutamine [extracellular] <=> cysteine [extracellular] + glutamine [cytosol]
   Genes: (SLC7A10 and SLC3A2) or (SLC7A5 and SLC3A2)
   Evidence: PMID 14770309, 14770310

729. HMR_5084
   cysteine [extracellular] => cysteine [cytosol]
   Genes: (SLC7A8 and SLC3A2) or SLC7A3 or SLC7A2 or SLC43A1 or SLC7A1 or SLC7A7 or SLC7A5 or SLC36A1 or SLC7A10 or SLC43A2
   Evidence: PMID 12930836, 16288981, 911815, 10049700, 10574970, 11389679, 11557028, 11564694, 12824232, 14574404

730. HMR_5465
   cysteine [cytosol] + glycine [extracellular] <=> cysteine [extracellular] + glycine [cytosol]
   Genes: (SLC7A8 and SLC3A2) or SLC7A5
   Evidence: PMID 14770309, 14770310

731. HMR_5504
   cysteine [cytosol] + serine [extracellular] <=> cysteine [extracellular] + serine [cytosol]
   Genes: SLC7A5
   Evidence: PMID 14770309, 14770310

732. HMR_5515
   cysteine [cytosol] + methionine [extracellular] <=> cysteine [extracellular] + methionine [cytosol]
   Genes: SLC7A5
   Evidence: PMID 14770309, 14770310

733. HMR_5525
   cysteine [cytosol] + tryptophan [extracellular] <=> cysteine [extracellular] + tryptophan [cytosol]
   Genes: SLC7A5
   Evidence: PMID 14770309, 14770310

734. HMR_5534
   cysteine [cytosol] + phenylalanine [extracellular] <=> cysteine [extracellular] + phenylalanine [cytosol]
   Genes: SLC7A5 or ABCA1
   Evidence: PMID 14770309, 14770310

735. HMR_5542
   cysteine [cytosol] + tyrosine [extracellular] <=> cysteine [extracellular] + tyrosine [cytosol]
   Genes: SLC7A5
   Evidence: PMID 14770309, 14770310

736. HMR_5550
   cysteine [extracellular] + leucine [cytosol] => cysteine [cytosol] + leucine [extracellular]
   Genes: SLC3A1 and SLC7A9
   Evidence: PMID 14770309, 14770310

737. HMR_5551
   cysteine [cytosol] + proline [extracellular] <=> cysteine [extracellular] + proline [cytosol]
   Genes: SLC7A5
   Evidence: PMID 14770309, 14770310

738. HMR_5552
   asparagine [cytosol] + cysteine [extracellular] <=> asparagine [extracellular] + cysteine [cytosol]
   Genes: SLC7A5
   Evidence: PMID 14770309, 14770310

739. HMR_5088
   asparagine [extracellular] => asparagine [cytosol]
   Genes: (SLC7A8 and SLC3A2) or SLC7A3 or SLC7A2 or SLC43A1 or SLC7A1 or SLC7A7 or SLC7A5 or SLC36A1 or SLC43A2
   Evidence: PMID 12930836, 16288981, 911815, 10049700, 10574970, 11389679, 11557028, 11564694, 12824232, 14574404

740. HMR_5468
   asparagine [cytosol] + glycine [extracellular] <=> asparagine [extracellular] + glycine [cytosol]
   Genes: SLC7A5
   Evidence: PMID 14770309, 14770310

741. HMR_5311
   asparagine [extracellular] + Na+ [extracellular] => asparagine [cytosol] + Na+ [cytosol]
   Genes: SLC6A14 or SLC38A2 or SLC6A15 or SLC38A4
   Evidence: PMID 12845534, 10823827, 11452978, 15632147

742. HMR_5495
   asparagine [cytosol] + glutamine [extracellular] <=> asparagine [extracellular] + glutamine [cytosol]
   Genes: SLC7A5
   Evidence: PMID 14770309, 14770310

743. HMR_5313
   asparagine [extracellular] + H+ [cytosol] + 2 Na+ [extracellular] => asparagine [cytosol] + H+ [extracellular] + 2 Na+ [cytosol]
   Genes: SLC38A3 or SLC38A5

744. HMR_5507
   asparagine [cytosol] + serine [extracellular] <=> asparagine [extracellular] + serine [cytosol]
   Genes: SLC7A5
   Evidence: PMID 14770309, 14770310

745. HMR_5518
   asparagine [cytosol] + methionine [extracellular] <=> asparagine [extracellular] + methionine [cytosol]
   Genes: SLC7A5
   Evidence: PMID 14770309, 14770310

746. HMR_5528
   asparagine [cytosol] + tryptophan [extracellular] <=> asparagine [extracellular] + tryptophan [cytosol]
   Genes: SLC7A5 or ABCA1
   Evidence: PMID 14770309, 14770310

747. HMR_5537
   asparagine [cytosol] + phenylalanine [extracellular] <=> asparagine [extracellular] + phenylalanine [cytosol]
   Genes: SLC7A5 or ABCA1
   Evidence: PMID 14770309, 14770310

748. HMR_5545
   asparagine [cytosol] + tyrosine [extracellular] <=> asparagine [extracellular] + tyrosine [cytosol]
   Genes: SLC7A5
   Evidence: PMID 14770309, 14770310

749. HMR_5558
   asparagine [cytosol] + leucine [extracellular] <=> asparagine [extracellular] + leucine [cytosol]
   Genes: SLC7A5
   Evidence: PMID 14770309, 14770310

750. HMR_5563
   asparagine [cytosol] + proline [extracellular] <=> asparagine [extracellular] + proline [cytosol]
   Genes: SLC7A5
   Evidence: PMID 14770309, 14770310

751. HMR_5568
   asparagine [cytosol] + valine [extracellular] <=> asparagine [extracellular] + valine [cytosol]
   Genes: SLC7A5
   Evidence: PMID 14770309, 14770310

752. HMR_5569
   asparagine [cytosol] + threonine [extracellular] <=> asparagine [extracellular] + threonine [cytosol]
   Genes: SLC7A5
   Evidence: PMID 14770309, 14770310

753. HMR_5570
   asparagine [cytosol] + homoserine [extracellular] <=> asparagine [extracellular] + homoserine [cytosol]
   Genes: SLC7A5
   Evidence: PMID 14770309, 14770310

754. HMR_5571
   asparagine [cytosol] + isoleucine [extracellular] <=> asparagine [extracellular] + isoleucine [cytosol]
   Genes: SLC7A5
   Evidence: PMID 14770309, 14770310

755. HMR_5752
   asparagine [extracellular] + glycine [cytosol] + Na+ [extracellular] => asparagine [cytosol] + glycine [extracellular] + Na+ [cytosol]
   Genes: SLC7A6
   Evidence: PMID 14770309, 14770310

756. HMR_5597
   asparagine [cytosol] + glycine [extracellular] + Na+ [extracellular] => asparagine [extracellular] + glycine [cytosol] + Na+ [cytosol]
   Genes: SLC7A6 or SLC7A5
   Evidence: PMID 14770309, 14770310

757. HMR_5754
   asparagine [extracellular] + glutamine [cytosol] + Na+ [extracellular] => asparagine [cytosol] + glutamine [extracellular] + Na+ [cytosol]
   Genes: SLC7A6 or SLC1A5
   Evidence: PMID 14770309, 14770310

758. HMR_5627
   asparagine [cytosol] + glutamine [extracellular] + Na+ [extracellular] => asparagine [extracellular] + glutamine [cytosol] + Na+ [cytosol]
   Genes: SLC7A6 or SLC1A5
   Evidence: PMID 14770309, 14770310

759. HMR_5755
   asparagine [extracellular] + Na+ [extracellular] + serine [cytosol] => asparagine [cytosol] + Na+ [cytosol] + serine [extracellular]
   Genes: SLC7A6 or SLC1A5
   Evidence: PMID 14770309, 14770310

760. HMR_5642
   asparagine [cytosol] + Na+ [extracellular] + serine [extracellular] => asparagine [extracellular] + Na+ [cytosol] + serine [cytosol]
   Genes: SLC7A6 or SLC1A5
   Evidence: PMID 14770309, 14770310

761. HMR_5756
   asparagine [extracellular] + methionine [cytosol] + Na+ [extracellular] => asparagine [cytosol] + methionine [extracellular] + Na+ [cytosol]
   Genes: SLC7A6
   Evidence: PMID 14770309, 14770310

762. HMR_5657
   asparagine [cytosol] + methionine [extracellular] + Na+ [extracellular] => asparagine [extracellular] + methionine [cytosol] + Na+ [cytosol]
   Genes: SLC7A6 or SLC7A5
   Evidence: PMID 14770309, 14770310

763. HMR_5757
   asparagine [extracellular] + Na+ [extracellular] + tryptophan [cytosol] => asparagine [cytosol] + Na+ [cytosol] + tryptophan [extracellular]
   Genes: SLC7A6
   Evidence: PMID 14770309, 14770310

764. HMR_5672
   asparagine [cytosol] + Na+ [extracellular] + tryptophan [extracellular] => asparagine [extracellular] + Na+ [cytosol] + tryptophan [cytosol]
   Genes: SLC7A6 or SLC7A5
   Evidence: PMID 14770309, 14770310

765. HMR_5758
   asparagine [extracellular] + Na+ [extracellular] + phenylalanine [cytosol] => asparagine [cytosol] + Na+ [cytosol] + phenylalanine [extracellular]
   Genes: SLC7A6
   Evidence: PMID 14770309, 14770310

766. HMR_5687
   asparagine [cytosol] + Na+ [extracellular] + phenylalanine [extracellular] => asparagine [extracellular] + Na+ [cytosol] + phenylalanine [cytosol]
   Genes: SLC7A6
   Evidence: PMID 14770309, 14770310

767. HMR_5759
   asparagine [extracellular] + Na+ [extracellular] + tyrosine [cytosol] => asparagine [cytosol] + Na+ [cytosol] + tyrosine [extracellular]
   Genes: SLC7A6
   Evidence: PMID 14770309, 14770310

768. HMR_5702
   asparagine [cytosol] + Na+ [extracellular] + tyrosine [extracellular] => asparagine [extracellular] + Na+ [cytosol] + tyrosine [cytosol]
   Genes: SLC7A6
   Evidence: PMID 14770309, 14770310

769. HMR_5760
   asparagine [extracellular] + cysteine [cytosol] + Na+ [extracellular] => asparagine [cytosol] + cysteine [extracellular] + Na+ [cytosol]
   Genes: SLC7A6 or SLC1A5
   Evidence: PMID 14770309, 14770310

770. HMR_5717
   asparagine [cytosol] + cysteine [extracellular] + Na+ [extracellular] => asparagine [extracellular] + cysteine [cytosol] + Na+ [cytosol]
   Genes: SLC7A6 or SLC1A4 or SLC1A5
   Evidence: PMID 14770309, 14770310

771. HMR_5761
   asparagine [extracellular] + leucine [cytosol] + Na+ [extracellular] => asparagine [cytosol] + leucine [extracellular] + Na+ [cytosol]
   Genes: SLC7A6
   Evidence: PMID 14770309, 14770310

772. HMR_5732
   asparagine [cytosol] + leucine [extracellular] + Na+ [extracellular] => asparagine [extracellular] + leucine [cytosol] + Na+ [cytosol]
   Genes: SLC7A6
   Evidence: PMID 14770309, 14770310

773. HMR_5762
   asparagine [extracellular] + Na+ [extracellular] + proline [cytosol] => asparagine [cytosol] + Na+ [cytosol] + proline [extracellular]
   Genes: SLC7A6
   Evidence: PMID 14770309, 14770310

774. HMR_5747
   asparagine [cytosol] + Na+ [extracellular] + proline [extracellular] => asparagine [extracellular] + Na+ [cytosol] + proline [cytosol]
   Genes: SLC7A6
   Evidence: PMID 14770309, 14770310

775. HMR_5763
   asparagine [extracellular] + Na+ [extracellular] + valine [cytosol] => asparagine [cytosol] + Na+ [cytosol] + valine [extracellular]
   Genes: SLC7A6
   Evidence: PMID 14770309, 14770310

776. HMR_5778
   asparagine [cytosol] + Na+ [extracellular] + valine [extracellular] => asparagine [extracellular] + Na+ [cytosol] + valine [cytosol]
   Genes: SLC7A6
   Evidence: PMID 14770309, 14770310

777. HMR_5764
   asparagine [extracellular] + Na+ [extracellular] + threonine [cytosol] => asparagine [cytosol] + Na+ [cytosol] + threonine [extracellular]
   Genes: SLC7A6 or SLC1A5
   Evidence: PMID 14770309, 14770310

778. HMR_5793
   asparagine [cytosol] + Na+ [extracellular] + threonine [extracellular] => asparagine [extracellular] + Na+ [cytosol] + threonine [cytosol]
   Genes: SLC7A6 or SLC1A5
   Evidence: PMID 14770309, 14770310

779. HMR_5765
   asparagine [extracellular] + homoserine [cytosol] + Na+ [extracellular] => asparagine [cytosol] + homoserine [extracellular] + Na+ [cytosol]
   Genes: SLC7A6
   Evidence: PMID 14770309, 14770310

780. HMR_5808
   asparagine [cytosol] + homoserine [extracellular] + Na+ [extracellular] => asparagine [extracellular] + homoserine [cytosol] + Na+ [cytosol]
   Genes: SLC7A6
   Evidence: PMID 14770309, 14770310

781. HMR_5766
   asparagine [extracellular] + isoleucine [cytosol] + Na+ [extracellular] => asparagine [cytosol] + isoleucine [extracellular] + Na+ [cytosol]
   Genes: SLC7A6
   Evidence: PMID 14770309, 14770310

782. HMR_5823
   asparagine [cytosol] + isoleucine [extracellular] + Na+ [extracellular] => asparagine [extracellular] + isoleucine [cytosol] + Na+ [cytosol]
   Genes: SLC7A6
   Evidence: PMID 14770309, 14770310

783. HMR_5882
   asparagine [extracellular] + lysine [cytosol] + Na+ [extracellular] => asparagine [cytosol] + lysine [extracellular] + Na+ [cytosol]
   Genes: SLC7A6
   Evidence: PMID 14770309, 14770310

784. HMR_5918
   asparagine [cytosol] + lysine [extracellular] => asparagine [extracellular] + lysine [cytosol]
   Genes: SLC3A1 and SLC7A6 and SLC7A9
   Evidence: PMID 14770309, 14770310

785. HMR_5884
   asparagine [extracellular] + Na+ [extracellular] + ornithine [cytosol] => asparagine [cytosol] + Na+ [cytosol] + ornithine [extracellular]
   Genes: SLC7A6
   Evidence: PMID 14770309, 14770310

786. HMR_5950
   asparagine [cytosol] + ornithine [extracellular] => asparagine [extracellular] + ornithine [cytosol]
   Genes: SLC3A1 and SLC7A6 and SLC7A9
   Evidence: PMID 14770309, 14770310

787. HMR_5885
   asparagine [extracellular] + histidine [cytosol] + Na+ [extracellular] => asparagine [cytosol] + histidine [extracellular] + Na+ [cytosol]
   Genes: SLC7A6
   Evidence: PMID 14770309, 14770310

788. HMR_5966
   asparagine [cytosol] + histidine [extracellular] => asparagine [extracellular] + histidine [cytosol]
   Genes: SLC3A1 and SLC7A6 and SLC7A9
   Evidence: PMID 14770309, 14770310

789. HMR_5886
   asparagine [extracellular] + citrulline [cytosol] + Na+ [extracellular] => asparagine [cytosol] + citrulline [extracellular] + Na+ [cytosol]
   Genes: SLC7A6
   Evidence: PMID 14770309, 14770310

790. HMR_5982
   asparagine [cytosol] + citrulline [extracellular] => asparagine [extracellular] + citrulline [cytosol]
   Genes: SLC3A1 and SLC7A6 and SLC7A9
   Evidence: PMID 14770309, 14770310

791. HMR_6382
   asparagine [extracellular] + H+ [cytosol] + Na+ [extracellular] => asparagine [cytosol] + H+ [extracellular] + Na+ [cytosol]
   Genes: SLC6A14 or SLC38A2 or SLC38A5 or SLC38A4
   Evidence: PMID 12845534

792. HMR_5096
   asparagine [cytosol] => asparagine [mitochondria]
   Evidence: PMID 11452978

793. Transport of L-Asparagine by Atb0 Transporter (ASNATB0tc)
   asparagine [extracellular] + chloride [extracellular] + 2 Na+ [extracellular] => asparagine [cytosol] + chloride [cytosol] + 2 Na+ [cytosol]
   Genes: SLC6A14
   Evidence: PMID 18195088

794. Asparagine Transport by B0At3 (ASNB0AT3tc)
   asparagine [extracellular] + chloride [extracellular] + Na+ [extracellular] => asparagine [cytosol] + chloride [cytosol] + Na+ [cytosol]
   Genes: CLTRN and SLC6A18

795. HMR_4849
   citrulline [cytosol] <=> citrulline [extracellular]
   Genes: SLC7A2
   Evidence: PMID 14770310, 11004451, 15465786, 16082501, 17466261, 7718542, 10049700, 10072483, 10391915, 10574970, 11311135, 11389679, 11557028, 11564694, 11742812, 11827462, 12117417, 12824232, 14574404, 7690540, 9751058, 9759917, 12883891, 16288981, 1904693, 4424190, 6432599, 9868191

796. HMR_4995
   citrulline [extracellular] + H+ [extracellular] + ornithine [cytosol] => citrulline [cytosol] + H+ [cytosol] + ornithine [extracellular]
   Evidence: PMID 14770309, 14770310

797. HMR_5581
   citrulline [cytosol] + lysine [extracellular] <=> citrulline [extracellular] + lysine [cytosol]
   Genes: SLC7A6 or SLC7A5
   Evidence: PMID 14770309, 14770310

798. HMR_5586
   citrulline [cytosol] + histidine [extracellular] <=> citrulline [extracellular] + histidine [cytosol]
   Genes: SLC7A6 or SLC7A5
   Evidence: PMID 14770309, 14770310

799. HMR_5971
   citrulline [extracellular] + glycine [cytosol] => citrulline [cytosol] + glycine [extracellular]
   Genes: SLC3A1 and SLC7A6 and SLC7A9
   Evidence: PMID 14770309, 14770310

800. HMR_5831
   citrulline [cytosol] + glycine [extracellular] + Na+ [extracellular] => citrulline [extracellular] + glycine [cytosol] + Na+ [cytosol]
   Genes: SLC7A6
   Evidence: PMID 14770309, 14770310

801. HMR_5973
   citrulline [extracellular] + glutamine [cytosol] => citrulline [cytosol] + glutamine [extracellular]
   Genes: SLC3A1 and SLC7A6 and SLC7A9
   Evidence: PMID 14770309, 14770310

802. HMR_5841
   citrulline [cytosol] + glutamine [extracellular] + Na+ [extracellular] => citrulline [extracellular] + glutamine [cytosol] + Na+ [cytosol]
   Genes: SLC7A6
   Evidence: PMID 14770309, 14770310

803. HMR_5974
   citrulline [extracellular] + serine [cytosol] => citrulline [cytosol] + serine [extracellular]
   Genes: SLC3A1 and SLC7A6 and SLC7A9
   Evidence: PMID 14770309, 14770310

804. HMR_5846
   citrulline [cytosol] + Na+ [extracellular] + serine [extracellular] => citrulline [extracellular] + Na+ [cytosol] + serine [cytosol]
   Genes: SLC7A6
   Evidence: PMID 14770309, 14770310

805. HMR_5975
   citrulline [extracellular] + methionine [cytosol] => citrulline [cytosol] + methionine [extracellular]
   Genes: SLC3A1 and SLC7A6 and SLC7A9
   Evidence: PMID 14770309, 14770310

806. HMR_5851
   citrulline [cytosol] + methionine [extracellular] + Na+ [extracellular] => citrulline [extracellular] + methionine [cytosol] + Na+ [cytosol]
   Genes: SLC7A6
   Evidence: PMID 14770309, 14770310

807. HMR_5976
   citrulline [extracellular] + tryptophan [cytosol] => citrulline [cytosol] + tryptophan [extracellular]
   Genes: SLC3A1 and SLC7A6 and SLC7A9
   Evidence: PMID 14770309, 14770310

808. HMR_5856
   citrulline [cytosol] + Na+ [extracellular] + tryptophan [extracellular] => citrulline [extracellular] + Na+ [cytosol] + tryptophan [cytosol]
   Genes: SLC7A6
   Evidence: PMID 14770309, 14770310

809. HMR_5977
   citrulline [extracellular] + phenylalanine [cytosol] => citrulline [cytosol] + phenylalanine [extracellular]
   Genes: SLC3A1 and SLC7A6 and SLC7A9
   Evidence: PMID 14770309, 14770310

810. HMR_5861
   citrulline [cytosol] + Na+ [extracellular] + phenylalanine [extracellular] => citrulline [extracellular] + Na+ [cytosol] + phenylalanine [cytosol]
   Genes: SLC7A6
   Evidence: PMID 14770309, 14770310

811. HMR_5978
   citrulline [extracellular] + tyrosine [cytosol] => citrulline [cytosol] + tyrosine [extracellular]
   Genes: SLC3A1 and SLC7A6 and SLC7A9
   Evidence: PMID 14770309, 14770310

812. HMR_5866
   citrulline [cytosol] + Na+ [extracellular] + tyrosine [extracellular] => citrulline [extracellular] + Na+ [cytosol] + tyrosine [cytosol]
   Genes: SLC7A6
   Evidence: PMID 14770309, 14770310

813. HMR_5979
   citrulline [extracellular] + cysteine [cytosol] => citrulline [cytosol] + cysteine [extracellular]
   Genes: SLC3A1 and SLC7A6 and SLC7A9
   Evidence: PMID 14770309, 14770310

814. HMR_5871
   citrulline [cytosol] + cysteine [extracellular] + Na+ [extracellular] => citrulline [extracellular] + cysteine [cytosol] + Na+ [cytosol]
   Genes: SLC7A6
   Evidence: PMID 14770309, 14770310

815. HMR_5980
   citrulline [extracellular] + leucine [cytosol] => citrulline [cytosol] + leucine [extracellular]
   Genes: SLC3A1 and SLC7A6 and SLC7A9
   Evidence: PMID 14770309, 14770310

816. HMR_5876
   citrulline [cytosol] + leucine [extracellular] + Na+ [extracellular] => citrulline [extracellular] + leucine [cytosol] + Na+ [cytosol]
   Genes: SLC7A6
   Evidence: PMID 14770309, 14770310

817. HMR_5981
   citrulline [extracellular] + proline [cytosol] => citrulline [cytosol] + proline [extracellular]
   Genes: SLC3A1 and SLC7A6 and SLC7A9
   Evidence: PMID 14770309, 14770310

818. HMR_5881
   citrulline [cytosol] + Na+ [extracellular] + proline [extracellular] => citrulline [extracellular] + Na+ [cytosol] + proline [cytosol]
   Genes: SLC7A6
   Evidence: PMID 14770309, 14770310

819. HMR_5983
   citrulline [extracellular] + valine [cytosol] => citrulline [cytosol] + valine [extracellular]
   Genes: SLC3A1 and SLC7A6 and SLC7A9
   Evidence: PMID 14770309, 14770310

820. HMR_5891
   citrulline [cytosol] + Na+ [extracellular] + valine [extracellular] => citrulline [extracellular] + Na+ [cytosol] + valine [cytosol]
   Genes: SLC7A6
   Evidence: PMID 14770309, 14770310

821. HMR_5984
   citrulline [extracellular] + threonine [cytosol] => citrulline [cytosol] + threonine [extracellular]
   Genes: SLC3A1 and SLC7A6 and SLC7A9
   Evidence: PMID 14770309, 14770310

822. HMR_5896
   citrulline [cytosol] + Na+ [extracellular] + threonine [extracellular] => citrulline [extracellular] + Na+ [cytosol] + threonine [cytosol]
   Genes: SLC7A6
   Evidence: PMID 14770309, 14770310

823. HMR_5985
   citrulline [extracellular] + homoserine [cytosol] => citrulline [cytosol] + homoserine [extracellular]
   Genes: SLC3A1 and SLC7A6 and SLC7A9
   Evidence: PMID 14770309, 14770310

824. HMR_5901
   citrulline [cytosol] + homoserine [extracellular] + Na+ [extracellular] => citrulline [extracellular] + homoserine [cytosol] + Na+ [cytosol]
   Genes: SLC7A6
   Evidence: PMID 14770309, 14770310

825. HMR_5986
   citrulline [extracellular] + isoleucine [cytosol] => citrulline [cytosol] + isoleucine [extracellular]
   Genes: SLC3A1 and SLC7A6 and SLC7A9
   Evidence: PMID 14770309, 14770310

826. HMR_5906
   citrulline [cytosol] + isoleucine [extracellular] + Na+ [extracellular] => citrulline [extracellular] + isoleucine [cytosol] + Na+ [cytosol]
   Genes: SLC7A6
   Evidence: PMID 14770309, 14770310

827. Amino Acid-Polyamine-Organocation (Apc) Tcdb:2.A.3.8.15 (r0946)
   citrulline [cytosol] + ornithine [extracellular] <=> citrulline [extracellular] + ornithine [cytosol]
   Genes: SLC7A9
   Evidence: PMID 14770309, 14770310

828. HMR_5579
   lysine [cytosol] + ornithine [extracellular] <=> lysine [extracellular] + ornithine [cytosol]
   Genes: SLC7A6 or SLC7A5
   Evidence: PMID 14770309, 14770310

829. HMR_5071
   lysine [extracellular] => lysine [cytosol]
   Genes: SLC7A3 or SLC7A2 or SLC7A1 or SLC38A4
   Evidence: PMID 17466261, 7718542, 10049700, 10072483, 10391915, 10574970, 11004451, 11311135, 11389679, 11557028, 11564694, 11742812, 11827462, 12117417, 12824232, 14574404, 14770310, 7690540, 9751058, 9759917, 12883891, 16288981, 1904693, 4424190, 6432599, 9868191, 15465786, 16082501

830. HMR_5580
   histidine [cytosol] + lysine [extracellular] <=> histidine [extracellular] + lysine [cytosol]
   Genes: SLC7A6 or SLC7A5
   Evidence: PMID 14770309, 14770310

831. HMR_5070
   histidine [cytosol] <=> histidine [extracellular]
   Genes: (SLC7A8 and SLC3A2) or SLC7A3 or SLC7A2 or SLC43A1 or SLC7A1 or SLC7A7 or SLC7A5 or SLC36A1 or SLC43A2
   Evidence: PMID 14770310, 11004451, 15465786, 16082501, 17466261, 7718542, 10049700, 10072483, 10391915, 10574970, 11311135, 11389679, 11557028, 11564694, 11742812, 11827462, 12117417, 12824232, 14574404, 7690540, 9751058, 9759917, 12883891, 16288981, 1904693, 4424190, 6432599, 9868191

832. HMR_5333
   histidine [extracellular] + Na+ [extracellular] => histidine [cytosol] + Na+ [cytosol]
   Genes: SLC6A14 or SLC38A2 or SLC38A4
   Evidence: PMID 10823827, 12845534

833. HMR_5585
   histidine [cytosol] + ornithine [extracellular] <=> histidine [extracellular] + ornithine [cytosol]
   Genes: SLC7A6 or SLC7A5
   Evidence: PMID 14770309, 14770310

834. HMR_5335
   H+ [cytosol] + histidine [extracellular] + 2 Na+ [extracellular] => H+ [extracellular] + histidine [cytosol] + 2 Na+ [cytosol]
   Genes: SLC38A3

835. HMR_5830
   glycine [extracellular] + histidine [cytosol] + Na+ [extracellular] => glycine [cytosol] + histidine [extracellular] + Na+ [cytosol]
   Genes: SLC7A6
   Evidence: PMID 14770309, 14770310

836. HMR_5460
   glycine [cytosol] + serine [extracellular] <=> glycine [extracellular] + serine [cytosol]
   Genes: SLC7A5 or SLC7A10 or SLC3A2
   Evidence: PMID 14770309, 14770310

837. HMR_5320
   glycine [extracellular] + Na+ [extracellular] => glycine [cytosol] + Na+ [cytosol]
   Genes: SLC6A14 or SLC38A2 or SLC6A19 or SLC38A4
   Evidence: PMID 12845534, 10823827, 11452978, 15632147

838. HMR_5462
   glycine [cytosol] + tryptophan [extracellular] <=> glycine [extracellular] + tryptophan [cytosol]
   Genes: SLC7A5
   Evidence: PMID 14770309, 14770310

839. HMR_5463
   glycine [cytosol] + phenylalanine [extracellular] <=> glycine [extracellular] + phenylalanine [cytosol]
   Genes: SLC7A5
   Evidence: PMID 14770309, 14770310

840. HMR_5464
   glycine [cytosol] + tyrosine [extracellular] <=> glycine [extracellular] + tyrosine [cytosol]
   Genes: SLC7A5
   Evidence: PMID 14770309, 14770310

841. HMR_5466
   glycine [cytosol] + leucine [extracellular] <=> glycine [extracellular] + leucine [cytosol]
   Genes: SLC7A5
   Evidence: PMID 14770309, 14770310

842. HMR_5467
   glycine [cytosol] + proline [extracellular] <=> glycine [extracellular] + proline [cytosol]
   Genes: SLC7A5
   Evidence: PMID 14770309, 14770310

843. HMR_5469
   glycine [cytosol] + valine [extracellular] <=> glycine [extracellular] + valine [cytosol]
   Genes: SLC7A5
   Evidence: PMID 14770309, 14770310

844. HMR_5470
   glycine [cytosol] + threonine [extracellular] <=> glycine [extracellular] + threonine [cytosol]
   Genes: SLC7A5 or SLC7A10 or SLC3A2
   Evidence: PMID 14770309, 14770310

845. HMR_5471
   glycine [cytosol] + homoserine [extracellular] <=> glycine [extracellular] + homoserine [cytosol]
   Genes: SLC7A5
   Evidence: PMID 14770309, 14770310

846. HMR_5472
   glycine [cytosol] + isoleucine [extracellular] <=> glycine [extracellular] + isoleucine [cytosol]
   Genes: SLC7A5
   Evidence: PMID 14770309, 14770310

847. HMR_5588
   glutamine [cytosol] + glycine [extracellular] + Na+ [extracellular] => glutamine [extracellular] + glycine [cytosol] + Na+ [cytosol]
   Genes: SLC7A6 or SLC7A5
   Evidence: PMID 14770309, 14770310

848. HMR_5493
   glutamine [cytosol] + leucine [extracellular] <=> glutamine [extracellular] + leucine [cytosol]
   Genes: SLC7A5
   Evidence: PMID 14770309, 14770310

849. HMR_5494
   glutamine [cytosol] + proline [extracellular] <=> glutamine [extracellular] + proline [cytosol]
   Genes: SLC7A5
   Evidence: PMID 14770309, 14770310

850. HMR_5496
   glutamine [cytosol] + valine [extracellular] <=> glutamine [extracellular] + valine [cytosol]
   Genes: SLC7A5
   Evidence: PMID 14770309, 14770310

851. HMR_5497
   glutamine [cytosol] + threonine [extracellular] <=> glutamine [extracellular] + threonine [cytosol]
   Genes: SLC7A5 or SLC7A10 or SLC3A2
   Evidence: PMID 14770309, 14770310

852. HMR_5498
   glutamine [cytosol] + homoserine [extracellular] <=> glutamine [extracellular] + homoserine [cytosol]
   Genes: SLC7A5
   Evidence: PMID 14770309, 14770310

853. HMR_5499
   glutamine [cytosol] + isoleucine [extracellular] <=> glutamine [extracellular] + isoleucine [cytosol]
   Genes: SLC7A5
   Evidence: PMID 14770309, 14770310

854. HMR_5617
   glutamine [extracellular] + glycine [cytosol] + Na+ [extracellular] => glutamine [cytosol] + glycine [extracellular] + Na+ [cytosol]
   Genes: SLC7A6 or SLC7A5
   Evidence: PMID 14770309, 14770310

855. HMR_5634
   glutamine [cytosol] + Na+ [extracellular] + serine [extracellular] => glutamine [extracellular] + Na+ [cytosol] + serine [cytosol]
   Genes: SLC7A6 or SLC1A5
   Evidence: PMID 14770309, 14770310

856. HMR_5619
   glutamine [extracellular] + Na+ [extracellular] + serine [cytosol] => glutamine [cytosol] + Na+ [cytosol] + serine [extracellular]
   Genes: SLC7A6 or SLC1A5
   Evidence: PMID 14770309, 14770310

857. HMR_5649
   glutamine [cytosol] + methionine [extracellular] + Na+ [extracellular] => glutamine [extracellular] + methionine [cytosol] + Na+ [cytosol]
   Genes: SLC7A6 or SLC7A5
   Evidence: PMID 14770309, 14770310

858. HMR_5620
   glutamine [extracellular] + methionine [cytosol] + Na+ [extracellular] => glutamine [cytosol] + methionine [extracellular] + Na+ [cytosol]
   Genes: SLC7A6 or SLC7A5
   Evidence: PMID 14770309, 14770310

859. HMR_5664
   glutamine [cytosol] + Na+ [extracellular] + tryptophan [extracellular] => glutamine [extracellular] + Na+ [cytosol] + tryptophan [cytosol]
   Genes: SLC7A6 or SLC7A5
   Evidence: PMID 14770309, 14770310

860. HMR_5621
   glutamine [extracellular] + Na+ [extracellular] + tryptophan [cytosol] => glutamine [cytosol] + Na+ [cytosol] + tryptophan [extracellular]
   Genes: SLC7A6 or SLC7A5
   Evidence: PMID 14770309, 14770310

861. HMR_5679
   glutamine [cytosol] + Na+ [extracellular] + phenylalanine [extracellular] => glutamine [extracellular] + Na+ [cytosol] + phenylalanine [cytosol]
   Genes: SLC7A6
   Evidence: PMID 14770309, 14770310

862. HMR_5622
   glutamine [extracellular] + Na+ [extracellular] + phenylalanine [cytosol] => glutamine [cytosol] + Na+ [cytosol] + phenylalanine [extracellular]
   Genes: SLC7A6 or SLC7A5
   Evidence: PMID 14770309, 14770310

863. HMR_5694
   glutamine [cytosol] + Na+ [extracellular] + tyrosine [extracellular] => glutamine [extracellular] + Na+ [cytosol] + tyrosine [cytosol]
   Genes: SLC7A6
   Evidence: PMID 14770309, 14770310

864. HMR_5623
   glutamine [extracellular] + Na+ [extracellular] + tyrosine [cytosol] => glutamine [cytosol] + Na+ [cytosol] + tyrosine [extracellular]
   Genes: SLC7A6 or SLC7A5
   Evidence: PMID 14770309, 14770310

865. HMR_5709
   cysteine [extracellular] + glutamine [cytosol] + Na+ [extracellular] => cysteine [cytosol] + glutamine [extracellular] + Na+ [cytosol]
   Genes: SLC7A6 or SLC1A4 or SLC1A5
   Evidence: PMID 14770309, 14770310

866. HMR_5553
   cysteine [cytosol] + valine [extracellular] <=> cysteine [extracellular] + valine [cytosol]
   Genes: SLC7A5
   Evidence: PMID 14770309, 14770310

867. HMR_5554
   cysteine [cytosol] + threonine [extracellular] <=> cysteine [extracellular] + threonine [cytosol]
   Genes: SLC7A5
   Evidence: PMID 14770309, 14770310

868. HMR_5555
   cysteine [cytosol] + homoserine [extracellular] <=> cysteine [extracellular] + homoserine [cytosol]
   Genes: SLC7A5
   Evidence: PMID 14770309, 14770310

869. HMR_5556
   cysteine [cytosol] + isoleucine [extracellular] <=> cysteine [extracellular] + isoleucine [cytosol]
   Genes: SLC7A5
   Evidence: PMID 14770309, 14770310

870. HMR_5707
   cysteine [extracellular] + glycine [cytosol] + Na+ [extracellular] => cysteine [cytosol] + glycine [extracellular] + Na+ [cytosol]
   Genes: SLC7A6
   Evidence: PMID 14770309, 14770310

871. HMR_5594
   cysteine [cytosol] + glycine [extracellular] + Na+ [extracellular] => cysteine [extracellular] + glycine [cytosol] + Na+ [cytosol]
   Genes: SLC7A6 or SLC7A5
   Evidence: PMID 14770309, 14770310

872. HMR_5710
   cysteine [extracellular] + Na+ [extracellular] + serine [cytosol] => cysteine [cytosol] + Na+ [cytosol] + serine [extracellular]
   Genes: SLC7A6 or SLC1A4 or SLC1A5
   Evidence: PMID 14770309, 14770310

873. HMR_5624
   cysteine [cytosol] + glutamine [extracellular] + Na+ [extracellular] => cysteine [extracellular] + glutamine [cytosol] + Na+ [cytosol]
   Genes: SLC7A6 or SLC1A5
   Evidence: PMID 14770309, 14770310

874. HMR_5711
   cysteine [extracellular] + methionine [cytosol] + Na+ [extracellular] => cysteine [cytosol] + methionine [extracellular] + Na+ [cytosol]
   Genes: SLC7A6
   Evidence: PMID 14770309, 14770310

875. HMR_5639
   cysteine [cytosol] + Na+ [extracellular] + serine [extracellular] => cysteine [extracellular] + Na+ [cytosol] + serine [cytosol]
   Genes: SLC7A6 or SLC1A4 or SLC1A5
   Evidence: PMID 14770309, 14770310

876. HMR_5712
   cysteine [extracellular] + Na+ [extracellular] + tryptophan [cytosol] => cysteine [cytosol] + Na+ [cytosol] + tryptophan [extracellular]
   Genes: SLC7A6
   Evidence: PMID 14770309, 14770310

877. HMR_5654
   cysteine [cytosol] + methionine [extracellular] + Na+ [extracellular] => cysteine [extracellular] + methionine [cytosol] + Na+ [cytosol]
   Genes: SLC7A6 or SLC7A5
   Evidence: PMID 14770309, 14770310

878. HMR_5713
   cysteine [extracellular] + Na+ [extracellular] + phenylalanine [cytosol] => cysteine [cytosol] + Na+ [cytosol] + phenylalanine [extracellular]
   Genes: SLC7A6
   Evidence: PMID 14770309, 14770310